One subsystem of AGORA2 Bacillus velezensis AS433, a genome-scale metabolic model of Bacillus velezensis AS433, version 2.01: 10 reactions and 7 genes.

1. Myo-Inositol 1-Phosphatase, EC 3.1.3.25
   Water + 1D-myo-inositol 1-phosphate(2-) -> myo-inositol + hydrogenphosphate  (cytosol)
   Genes: Bacillus_velezensis_AS433__.RAST.CDS.1555 or Bacillus_velezensis_AS433__.RAST.CDS.167

2. inositol 2 dehydrogenase, EC 1.1.1.18
   myo-inositol + Nicotinamide adenine dinucleotide -> 2-Inosose + proton + Nicotinamide adenine dinucleotide - reduced  (cytosol)

3. 2-Inosose dehydratase, EC 4.2.1.44
   2-Inosose -> D-2,3-Diketo 4-deoxy-epi-inositol + Water  (cytosol)
   Genes: Bacillus_velezensis_AS433__.RAST.CDS.3896

4. D-2,3-Diketo 4-deoxy-epi-inositol dehydratase, EC 3.7.1
   D-2,3-Diketo 4-deoxy-epi-inositol + Water -> 2-deoxy-5-keto-D-gluconic acid + proton  (cytosol)
   Genes: Bacillus_velezensis_AS433__.RAST.CDS.3897

5. 5-deoxy-glucuronate isomerase (EC 5.3.1.-), EC 5.3.1.30
   5-Deoxy glucuronic acid <-> 2-deoxy-5-keto-D-gluconic acid  (cytosol)
   Genes: Bacillus_velezensis_AS433__.RAST.CDS.3899

6. 2-Deoxy-5-Keto-D-gluconate kinase, EC 2.7.1.92
   ATP + 2-deoxy-5-keto-D-gluconic acid -> ADP + 6-phosphonato-5-dehydro-2-deoxy-D-gluconate(3-) + proton  (cytosol)
   Genes: Bacillus_velezensis_AS433__.RAST.CDS.3898 and Bacillus_velezensis_AS433__.RAST.CDS.3899

7. 2-Deoxy-5-keto-D-gluconate 6-phosphate aldolase, EC 4.1.2.29
   6-phosphonato-5-dehydro-2-deoxy-D-gluconate(3-) -> Dihydroxyacetone phosphate + 3-oxopropanoate  (cytosol)
   Genes: Bacillus_velezensis_AS433__.RAST.CDS.3891

8. D-2,3-Dikety 4-deoxy-epi-inisitol dehydratase, EC 3.7.1.22
   D-2,3-Diketo 4-deoxy-epi-inositol + Water -> 5-Deoxy glucuronic acid + proton  (cytosol)
   Genes: Bacillus_velezensis_AS433__.RAST.CDS.3897

9. Myo-Inositol 3-Phosphatase, EC 3.1.3.25
   Water + 1D-myo-inositol 3-phosphate(2-) -> myo-inositol + hydrogenphosphate  (cytosol)
   Genes: Bacillus_velezensis_AS433__.RAST.CDS.167 or Bacillus_velezensis_AS433__.RAST.CDS.1555

10. Myo-Inositol 4-Phosphatase, EC 3.1.3.25
   Water + 1D-myo-inositol 4-phosphate(2-) -> myo-inositol + hydrogenphosphate  (cytosol)
   Genes: Bacillus_velezensis_AS433__.RAST.CDS.167 or Bacillus_velezensis_AS433__.RAST.CDS.1555

Subsystem: Inositol phosphate metabolism